Organism: Hyphomonas jannaschiana VP2. Proteins placed by automatic annotation (unreviewed entries).

Member: glycine hydroxymethyltransferase (EC 2.1.2.1); D-alanine 2-hydroxymethyltransferase (EC 2.1.2.7). Genes: glyA (HJA_13820, A0A059F8P1)
  (6R)-5,10-methylene-5,6,7,8-tetrahydrofolate + glycine + H2O = (6S)-5,6,7,8-tetrahydrofolate + L-serine [RHEA:15481]
  (6R)-5,10-methylene-5,6,7,8-tetrahydrofolate + D-alanine + H2O = 2-methylserine + (6S)-5,6,7,8-tetrahydrofolate [RHEA:10064]
Member: methylenetetrahydrofolate reductase (NADH) (EC 1.5.1.54); methylenetetrahydrofolate reductase [NAD(P)H] (EC 1.5.1.20). Genes: HJA_15739 (A0A059F7C1)
  (6S)-5-methyl-5,6,7,8-tetrahydrofolate + NAD(+) = (6R)-5,10-methylene-5,6,7,8-tetrahydrofolate + NADH + H(+) [RHEA:19821]
Member: formate--tetrahydrofolate ligase (EC 6.3.4.3). Genes: fhs (HJA_16450, A0A059F6V4)
  (6S)-5,6,7,8-tetrahydrofolate + formate + ATP = (6R)-10-formyltetrahydrofolate + ADP + phosphate [RHEA:20221]
Member: methenyltetrahydrofolate cyclohydrolase (EC 3.5.4.9); methylenetetrahydrofolate dehydrogenase (NADP(+)) (EC 1.5.1.5). Genes: folD (HJA_06622, A0A059FEJ2)
  (6R)-5,10-methenyltetrahydrofolate + H2O = (6R)-10-formyltetrahydrofolate + H(+) [RHEA:23700]
  (6R)-5,10-methylene-5,6,7,8-tetrahydrofolate + NADP(+) = (6R)-5,10-methenyltetrahydrofolate + NADPH [RHEA:22812]

Pathway: tetrahydrofolate interconversion (one-carbon metabolism) in Hyphomonas jannaschiana VP2.
